Aromatic amino acid biosynthesis in Ferrigenium kumadai An22

Genome GCF_018324385.1 (Betaproteobacteria); 17 of 23 orthologous groups present.

- AroGA, 3-deoxy-D-arabino-heptulosonate 7-phosphate (DAHP) synthase (COG2876; EC 2.5.1.54): FGKAn22_RS04550 (WP_212786796.1, 338 aa), FGKAn22_RS09995 (WP_212785498.1, 370 aa)
- AroB, 3-dehydroquinate synthetase (COG0337; EC 4.2.3.4): FGKAn22_RS00610 (WP_212786072.1, 361 aa)
- AroQ, 3-dehydroquinate dehydratase (COG0757; EC 4.2.1.10): FGKAn22_RS11735 (WP_212785816.1, 145 aa)
- AroE, Shikimate 5-dehydrogenase (COG0169; EC 1.1.1.25): FGKAn22_RS10090 (WP_212785516.1, 270 aa)
- AroK, Shikimate kinase (COG0703; EC 2.7.1.71): FGKAn22_RS00605 (WP_212786071.1, 196 aa)
- AroA, 5-enolpyruvylshikimate-3-phosphate synthase (COG0128; EC 2.5.1.19): FGKAn22_RS04835 (WP_212786850.1, 648 aa)
- AroC, Chorismate synthase (COG0082; EC 4.2.3.5): FGKAn22_RS10805 (WP_212785645.1, 364 aa)
- PheA, Chorismate mutase (COG1605; EC 5.4.99.5): FGKAn22_RS04535 (WP_212786793.1, 354 aa)
- PheA2, Prephenate dehydratase (COG0077; EC 4.2.1.51): FGKAn22_RS04535 (WP_212786793.1, 354 aa)
- TyrA, Prephenate dehydrogenase (COG0287; EC 1.3.1.12): FGKAn22_RS04585 (WP_212786803.1, 292 aa)
- TrpE, Anthranilate/para-aminobenzoate synthases component I (COG0147): FGKAn22_RS01515 (WP_212786234.1, 495 aa), FGKAn22_RS10695 (WP_212785627.1, 443 aa)
- PabA, Anthranilate/para-aminobenzoate synthase component II (glutamine amidotransferase) (COG0512): FGKAn22_RS01505 (WP_212786232.1, 189 aa)
- TrpD, Anthranilate phosphoribosyltransferase glycosyltransferase domain (COG0547; EC 2.4.2.18): FGKAn22_RS01500 (WP_212787119.1, 338 aa)
- TrpF, Phosphoribosylanthranilate isomerase (COG0135; EC 5.3.1.24): FGKAn22_RS04275 (WP_212786743.1, 209 aa)
- TrpC, Indole-3-glycerol phosphate synthase (COG0134; EC 4.1.1.48): FGKAn22_RS10350 (WP_212785564.1, 262 aa)
- TrpA, Tryptophan synthase alpha chain (COG0159; EC 4.2.1.20): FGKAn22_RS04285 (WP_212786745.1, 266 aa)
- TrpB, Tryptophan synthase beta chain (COG0133; EC 4.2.1.20): FGKAn22_RS04280 (WP_212786744.1, 398 aa)
Not found in this genome: AroG1 (COG0722), AroG2 (COG3200), AroD (COG0710), AroK2 (COG1685), AroH (COG4401), TrpB2 (COG1350)
